One subsystem of Gut microbiome atlas model msp_1818, a genome-scale metabolic model of unclassified Saccharopolyspora (metagenomic species pangenome msp_1818): 3 reactions.
The model file names no subsystems; reactions are grouped by the subsystem or pathway that their identifiers have in BiGG, VMH, KEGG or MetaCyc, so a group may be only a fragment of its pathway.

reaction | equation | compartment | EC | gene rule | PMID
phenylacrylic acid decarboxylase | H+ + 4-Coumarate → CO2 + 4-Vinylphenol | cytosol | 4.1.1.- | - | -
rxn02415 | H+ + Caffeate → CO2 + 3,4-Dihydroxystyrene | cytosol | 4.1.1.- | - | -
beta-D-Glucosyl-2-coumarinate glucohydrolase | H2O + beta-D-Glucosyl-2-coumarinate → D-Glucose + 2-Coumarinate | cytosol | 3.2.1.21 | - | -

Subsystem: Phenylpropanoid biosynthesis